Tetrahydrofolate biosynthesis in Sanguibacter gelidistatuariae

Class: Cofactor biosynthesis. Proteins placed by automatic annotation (unreviewed entries).

Sub-pathway: 2-amino-4-hydroxy-6-hydroxymethyl-7,8-dihydropteridine diphosphate from 7,8-dihydroneopterin triphosphate
Step 4 of 4: 2-amino-4-hydroxy-6-hydroxymethyldihydropteridine diphosphokinase (EC 2.7.6.3); dihydroneopterin aldolase (EC 4.1.2.25). Genes: SAMN05216410_1206 (A0A1G6HT77)
  6-hydroxymethyl-7,8-dihydropterin + ATP = (7,8-dihydropterin-6-yl)methyl diphosphate + AMP + H(+) [RHEA:11412]
  7,8-dihydroneopterin = 6-hydroxymethyl-7,8-dihydropterin + glycolaldehyde [RHEA:10540]

Sub-pathway: 7,8-dihydrofolate from 2-amino-4-hydroxy-6-hydroxymethyl-7,8-dihydropteridine diphosphate and 4-aminobenzoate
Step 1 of 2: dihydropteroate synthase (EC 2.5.1.15). Genes: SAMN05216410_1205 (A0A1G6HT86)
  (7,8-dihydropterin-6-yl)methyl diphosphate + 4-aminobenzoate = 7,8-dihydropteroate + diphosphate [RHEA:19949]

Not placed at a step:
Other members. Genes: SAMN05216410_2204 (A0A1G6NS37)
